A KEGG organism pathway
Organism: Dendrobium catenatum (Eukaryotes > Plants > Monocots > Orchid family)
Derived from the reference map by orthology, which does not show that the pathway is active here.

[Reaction sequence 1 (genes listed for only part of it)]
Step 1: L-Methionine => S-Adenosyl-L-methionine. Orthophosphate + Diphosphate + S-Adenosyl-L-methionine <=> ATP + L-Methionine + H2O (R00177, EC 2.5.1.6). Catalysed by S-adenosylmethionine synthetase: 110115448, 110095950, 110099186.
Step 2: S-Adenosyl-L-methionine => Nicotianamine. 3 S-Adenosyl-L-methionine <=> 3 5'-Methylthioadenosine + Nicotianamine (R00075, EC 2.5.1.43). Catalysed by nicotianamine synthase: 110105313.
Step 3: Nicotianamine => 3''-Deamino-3''-oxonicotianamine. Reaction R07277. No gene is listed for this step.
Step 4: 3''-Deamino-3''-oxonicotianamine => 2'-Deoxymugineic acid. 2'-Deoxymugineic acid + NAD+ <=> 3''-Deamino-3''-oxonicotianamine + NADH + H+ (R07141, EC 1.1.1.285). Catalysed by 3''-deamino-3''-oxonicotianamine reductase: 110109549, 110109546. Alternatively: 2'-Deoxymugineic acid + NADP+ <=> 3''-Deamino-3''-oxonicotianamine + NADPH + H+ (R07142, EC 1.1.1.285). Catalysed by 3''-deamino-3''-oxonicotianamine reductase: 110109549, 110109546.
Step 5: 2'-Deoxymugineic acid => Mugineic acid. Reaction R07185. No gene is listed for this step.
Step 6: Mugineic acid => 3-Epihydroxymugineic acid. Reaction R07186. No gene is listed for this step.
Step 7: From the product of step 4: 2'-Deoxymugineic acid => 3-Epihydroxy-2'-deoxymugineic acid. Reaction R07187. No gene is listed for this step.
Step 8: 3-Epihydroxy-2'-deoxymugineic acid => 3-Epihydroxymugineic acid. Reaction R12826. No gene is listed for this step.

[Further reactions]
  (+)-Pinoresinol => Lariciresinol. Lariciresinol + NADP+ <=> (+)-Pinoresinol + NADPH + H+ (R10225, EC 1.23.1.1). Catalysed by pinoresinol/lariciresinol reductase: 110113106, 110116470.
  Lariciresinol => Secoisolariciresinol. Secoisolariciresinol + NADP+ <=> Lariciresinol + NADPH + H+ (R10226, EC 1.23.1.2). Catalysed by pinoresinol/lariciresinol reductase: 110113106, 110116470.
  (-)-Pinoresinol => (-)-Lariciresinol. (-)-Lariciresinol + NADP+ <=> (-)-Pinoresinol + NADPH + H+ (R10227, EC 1.23.1.3). Catalysed by pinoresinol/lariciresinol reductase: 110113106, 110116470.
  (-)-Lariciresinol => (+)-Secoisolariciresinol. (+)-Secoisolariciresinol + NADP+ <=> (-)-Lariciresinol + NADPH + H+ (R10228, EC 1.23.1.4). Catalysed by pinoresinol/lariciresinol reductase: 110113106, 110116470.
  cis-beta-D-Glucosyl-2-hydroxycinnamate => cis-2-Hydroxycinnamate. cis-beta-D-Glucosyl-2-hydroxycinnamate + H2O <=> cis-2-Hydroxycinnamate + D-Glucose (R04998, EC 3.2.1.21). Catalysed by beta-glucosidase: 110109642, 110116159, 110100144, 110095760, 110095762, 110107248, 110107269, 114578346; beta-glucosidase: 110092217, 110095267, 110095269, 110095272, 110095291.
  Scopoletin => Scopolin. UDP-glucose + Scopoletin <=> UDP + Scopolin (R03594, EC 2.4.1.128). Catalysed by scopoletin glucosyltransferase: 110095970, 110095971, 110095972, 110095978, 110095982, 110095989, 110095990, 110095991, 110095992, 110093536, 110097305, 110111245, 110095980, 110110044, 110114957, 110114974, 110095969, 110095977, 110095988, 110095994.
  3-Dehydroshikimate => 3,5-Dehydroshikimate. 3-Dehydroshikimate + NADP+ <=> 3,5-Dehydroshikimate + NADPH + H+ (R12885, EC 1.1.1.25). Catalysed by 3-dehydroquinate dehydratase / shikimate dehydrogenase: 110097990.

This pathway is Biosynthesis of various plant secondary metabolites - Dendrobium catenatum.
KEGG pathway dct00999
Class: Metabolism > Biosynthesis of other secondary metabolites
